Lysine biosynthesis - Candidatus Levibacter sp. Uisw_134_01
KEGG pathway levi00300
Organism: Candidatus Levibacter sp. Uisw_134_01 (Prokaryotes > Bacteria > Alphaproteobacteria > Levibacter)
The steps and any description are KEGG's general ones. This genome's genes are matched to them by orthology.
Only part of this genome's gene assignments is listed here.
Class: Metabolism > Amino acid metabolism

Reactions:
  2,3,4,5-Tetrahydrodipicolinate => N-Succinyl-2-L-amino-6-oxoheptanedioate. Succinyl-CoA + 2,3,4,5-Tetrahydrodipicolinate + H2O <=> CoA + N-Succinyl-2-L-amino-6-oxoheptanedioate (R04365, EC 2.3.1.117). Catalysed by 2,3,4,5-tetrahydropyridine-2,6-dicarboxylate N-succinyltransferase: dapD (ABXT66_01405).
